Glycolysis / Gluconeogenesis - Eshraghiella crossota
KEGG pathway bcro00010
Organism: Eshraghiella crossota (Prokaryotes > Bacteria > Clostridia > Eshraghiella)
Projected from a reference pathway through KEGG orthologs, so not all of it need apply to this organism.
Class: Metabolism > Carbohydrate metabolism

Glycolysis is the process of converting glucose into pyruvate and generating small amounts of ATP (energy) and NADH (reducing power). It is a central pathway that produces important precursor metabolites: six-carbon compounds of glucose-6P and fructose-6P and three-carbon compounds of glycerone-P, glyceraldehyde-3P, glycerate-3P, phosphoenolpyruvate, and pyruvate. Acetyl-CoA, another important precursor metabolite, is produced by oxidative decarboxylation of pyruvate. When the enzyme genes of this pathway are examined in completely sequenced genomes, the reaction steps of three-carbon compounds from glycerone-P to pyruvate form a conserved core module, which is found in almost all organisms and which sometimes contains operon structures in bacterial genomes. Gluconeogenesis is a synthesis pathway of glucose from noncarbohydrate precursors. It is essentially a reversal of glycolysis with minor variations of alternative paths.

Glycolysis (Embden-Meyerhof pathway), glucose => pyruvate (module M00001, complete in this genome):
1) alpha-D-Glucose => alpha-D-Glucose 6-phosphate. ATP + alpha-D-Glucose <=> ADP + alpha-D-Glucose 6-phosphate (R01786, EC 2.7.1.2). Catalysed by glucokinase: NQ527_02670.
2) alpha-D-Glucose 6-phosphate <=> D-Fructose 6-phosphate (R13199, EC 5.3.1.9). Catalysed by glucose-6-phosphate isomerase: NQ527_00285.
3) D-Fructose 6-phosphate => D-Fructose 1,6-bisphosphate. ATP + D-Fructose 6-phosphate <=> ADP + D-Fructose 1,6-bisphosphate (R00756, EC 2.7.1.11). Catalysed by 6-phosphofructokinase 1: pfkA (NQ527_02700); ATP-dependent phosphofructokinase / diphosphate-dependent phosphofructokinase: NQ527_03540, NQ527_07980.
4) D-Fructose 1,6-bisphosphate <=> Glycerone phosphate + D-Glyceraldehyde 3-phosphate (R01068, EC 4.1.2.13). Catalysed by fructose-bisphosphate aldolase, class II: fba (NQ527_02060).
5) Glycerone phosphate <=> D-Glyceraldehyde 3-phosphate. D-Glyceraldehyde 3-phosphate <=> Glycerone phosphate (R01015, EC 5.3.1.1). Catalysed by triosephosphate isomerase (TIM): tpiA (NQ527_06080).
6) D-Glyceraldehyde 3-phosphate <=> 3-Phospho-D-glyceroyl phosphate. D-Glyceraldehyde 3-phosphate + Orthophosphate + NAD+ <=> 3-Phospho-D-glyceroyl phosphate + NADH + H+ (R01061, EC 1.2.1.12). Catalysed by glyceraldehyde 3-phosphate dehydrogenase (phosphorylating): gap (NQ527_06070).
7) 3-Phospho-D-glyceroyl phosphate <=> 3-Phospho-D-glycerate. ATP + 3-Phospho-D-glycerate <=> ADP + 3-Phospho-D-glyceroyl phosphate (R01512, EC 2.7.2.3). Catalysed by phosphoglycerate kinase: NQ527_06075.
8) 3-Phospho-D-glycerate <=> 2-Phospho-D-glycerate. 2-Phospho-D-glycerate <=> 3-Phospho-D-glycerate (R01518, EC 5.4.2.11, 5.4.2.12). Catalysed by 2,3-bisphosphoglycerate-dependent phosphoglycerate mutase: NQ527_02270, NQ527_02375; 2,3-bisphosphoglycerate-independent phosphoglycerate mutase: gpmI (NQ527_06120); 2,3-bisphosphoglycerate-independent phosphoglycerate mutase: NQ527_10360.
9) 2-Phospho-D-glycerate <=> Phosphoenolpyruvate. 2-Phospho-D-glycerate <=> Phosphoenolpyruvate + H2O (R00658, EC 4.2.1.11). Catalysed by enolase 1/2/3: eno (NQ527_09940).
10) Phosphoenolpyruvate => Pyruvate. ATP + Pyruvate <=> ADP + Phosphoenolpyruvate (R00200, EC 2.7.1.40). Catalysed by pyruvate kinase: pyk (NQ527_04245), pyk (NQ527_08260).

Further reactions:
* Oxaloacetate => Phosphoenolpyruvate. ATP + Oxaloacetate <=> ADP + Phosphoenolpyruvate + CO2 (R00341, EC 4.1.1.49). Catalysed by phosphoenolpyruvate carboxykinase (ATP): pckA (NQ527_04200).
* beta-D-Glucose => beta-D-Glucose 6-phosphate. ATP + beta-D-Glucose <=> ADP + beta-D-Glucose 6-phosphate (R01600, EC 2.7.1.2). Catalysed by glucokinase: NQ527_02670.
* alpha-D-Glucose 6-phosphate <=> beta-D-Glucose 6-phosphate (R02739, EC 5.3.1.9). Catalysed by glucose-6-phosphate isomerase: NQ527_00285.
* alpha-D-Glucose 6-phosphate <=> beta-D-Fructose 6-phosphate (R02740, EC 5.3.1.9). Catalysed by glucose-6-phosphate isomerase: NQ527_00285.
* D-Fructose 6-phosphate <=> D-Fructose 1,6-bisphosphate. Diphosphate + D-Fructose 6-phosphate <=> Orthophosphate + D-Fructose 1,6-bisphosphate (R00764, EC 2.7.1.90). Catalysed by ATP-dependent phosphofructokinase / diphosphate-dependent phosphofructokinase: NQ527_03540, NQ527_07980.
* Pyruvate <=> Phosphoenolpyruvate. ATP + Pyruvate + Orthophosphate <=> AMP + Phosphoenolpyruvate + Diphosphate (R00206, EC 2.7.9.1). Catalysed by pyruvate, orthophosphate dikinase: ppdK (NQ527_04520).
* D-Glucose 1-phosphate <=> alpha-D-Glucose 6-phosphate (R00959, EC 5.4.2.2). Catalysed by phosphoglucomutase: NQ527_03950.

Modules complete in this genome:
* Glycolysis, core module involving three-carbon compounds (M00002)
* Glycolysis (Embden-Meyerhof pathway), glucose => pyruvate (M00001)
